Murein Recycling in Azovibrio restrictus DSM 23866
Subsystem of EMBL GEMs Azovibrio restrictus DSM 23866, a genome-scale metabolic model of Azovibrio restrictus DSM 23866. It holds 31 reactions and 23 genes.
The model file names no subsystems; reactions are grouped by the subsystem or pathway that their identifiers have in BiGG, VMH, KEGG or MetaCyc, so a group may be only a fragment of its pathway.

- D-Alanyl-D-alanine + H2O → 2 D-Alanine in the cytosol. D-alanine-D-alanine dipeptidase (EC 3.4.13.22), encoded by WP_026687561.1.
- H2O + Two disacharide linked murein units, pentapeptide crosslinked tetrapeptide (A2pm->D-ala) (middle of chain) → Two linked disacharide pentapeptide and tetrapeptide murein units (uncrosslinked, middle of chain) in the periplasm. Murein D,D-endopeptidase (murein5px4p) (periplasm), encoded by WP_026686308.1 or WP_043464940.1.
- H2O + Three disacharide linked murein units (tetrapeptide crosslinked tetrapeptide (A2pm->D-ala) & tetrapeptide corsslinked tetrapeptide (A2pm->D-ala)) (middle of chain) → Three disacharide linked murein units (tetrapeptide crosslinked tetrapeptide (A2pm->D-ala), one uncrosslinked tetrapaptide) (middle of chain) in the periplasm. Murein D,D-endopeptidase (murein4px4px4p) (periplasm), encoded by WP_026686308.1 or WP_043464940.1.
- Three disacharide linked murein units (tetrapeptide crosslinked tetrapeptide (A2pm->D-ala), one uncrosslinked tetrapaptide) (middle of chain) → N-Acetyl-D-glucosamine(anhydrous)N-Acetylmuramyl-tetrapeptide + Two disacharide linked murein units, tetrapeptide corsslinked tetrapeptide (A2pm->D-ala) (middle of chain) in the periplasm. Murein lytic transglycosylase (murein4px4p4p) (periplasm), encoded by WP_026686400.1 or WP_026688214.1 or WP_051281642.1 or WP_051282287.1 or WP_084513583.1 or WP_084513723.1.
- N-Acetyl-D-glucosamine(anhydrous)N-Acetylmuramyl-tetrapeptide + H2O → L-alanine-D-glutamate-meso-2,6-diaminoheptanedioate-D-alanine + N-Acetyl-D-glucosamine(anhydrous)N-Acetylmuramic acid in the periplasm. N-Acetyl-D-glucosamine(anhydrous)N-Acetylmuramyl-tetrapeptide amidase (periplasm), encoded by WP_026686637.1.
- ATP [cytosol] + H2O [cytosol] + L-alanine-D-glutamate-meso-2,6-diaminoheptanedioate-D-alanine [periplasm] → L-alanine-D-glutamate-meso-2,6-diaminoheptanedioate-D-alanine [cytosol] + ADP [cytosol] + H+ [cytosol] + Phosphate [cytosol]. Tetrapeptide (LalaDgluMdapDala) transport via ABC system (periplasm), no gene assigned.
- L-alanine-D-glutamate-meso-2,6-diaminoheptanedioate-D-alanine + ATP + UDP-N-acetylmuramate → ADP + H+ + Phosphate + UDP-N-acetylmuramoyl-L-alanyl-D-gamma-glutamyl-meso-2,6-diaminopimelate-D-alanine in the cytosol. UDP-N-acetylmuramate:L-alanyl-gamma-D-glutamyl-meso-diaminopimelate-D-alanine ligase, encoded by WP_026685875.1.
- H2O + UDP-N-acetylmuramoyl-L-alanyl-D-gamma-glutamyl-meso-2,6-diaminopimelate-D-alanine → D-Alanine + UDP-N-acetylmuramoyl-L-alanyl-D-gamma-glutamyl-meso-2,6-diaminopimelate in the cytosol. UDP-N-acetylmuramoyl-L-alanyl-D-gamma-glutamyl-meso-2,6-diaminopimelate-D-alanine L,D-carboxypeptidase, no gene assigned.
- N-Acetyl-D-glucosamine(anhydrous)N-Acetylmuramic acid [periplasm] + H+ [periplasm] → N-Acetyl-D-glucosamine(anhydrous)N-Acetylmuramic acid [cytosol] + H+ [cytosol]. GlcNAc-anhMurNAc transport in via proton symport (periplasm), encoded by WP_043463965.1.
- N-Acetyl-D-glucosamine(anhydrous)N-Acetylmuramic acid + H2O → N-Acetyl-D-glucosamine + 1,6-anhydrous-N-Acetylmuramate in the cytosol. N-Acetyl-D-glucosamine(anhydrous)N-Acetylmuramyl beta -1,4-N-acetylglucosaminidase, encoded by WP_084513517.1.
- N-Acetyl-D-glucosamine + ATP → N-Acetyl-D-glucosamine 6-phosphate + ADP + H+ in the cytosol. N-acetylglucosamine kinase (EC 2.7.1.59), no gene assigned.
- 1,6-anhydrous-N-Acetylmuramate + ATP + H2O → N-acetylmuramate 6-phosphate + ADP + H+ in the cytosol. 1,6-anhydrous-N-Acetylmuramate kinase, no gene assigned.
- N-Acetyl-D-glucosamine(anhydrous)N-Acetylmuramyl-tetrapeptide [periplasm] + H+ [periplasm] → N-Acetyl-D-glucosamine(anhydrous)N-Acetylmuramyl-tetrapeptide [cytosol] + H+ [cytosol]. GlcNAc-anhMurNAc tetrapeptide transport in via proton symport (periplasm), encoded by WP_043463965.1.
- N-Acetyl-D-glucosamine(anhydrous)N-Acetylmuramyl-tetrapeptide + H2O → L-alanine-D-glutamate-meso-2,6-diaminoheptanedioate-D-alanine + N-Acetyl-D-glucosamine(anhydrous)N-Acetylmuramic acid in the cytosol. N-Acetyl-D-glucosamine(anhydrous)N-Acetylmuramyl-tetrapeptide amidase, encoded by WP_026686304.1.
- N-Acetyl-D-glucosamine(anhydrous)N-Acetylmuramyl-tetrapeptide + H2O → N-Acetyl-D-glucosamine + 1,6-anhydrous-N-Acetylmuramyl-tetrapeptide in the cytosol. N-Acetyl-D-glucosamine(anhydrous)N-Acetylmuramyl-tetrapeptide beta -1,4-N-acetylglucosaminidase, encoded by WP_084513517.1.
- 1,6-anhydrous-N-Acetylmuramyl-tetrapeptide + H2O → L-alanine-D-glutamate-meso-2,6-diaminoheptanedioate-D-alanine + 1,6-anhydrous-N-Acetylmuramate in the cytosol. Anhydrous-N-Acetylmuramyl-tetrapeptide amidase, encoded by WP_026686304.1.
- H2O + Two disacharide linked murein units, tetrapeptide corsslinked tetrapeptide (A2pm->D-ala) (middle of chain) → Two linked disacharide tetrapeptide murein units (uncrosslinked, middle of chain) in the periplasm. Murein D,D-endopeptidase (murein4px4p) (periplasm), encoded by WP_026686308.1 or WP_043464940.1.
- Two linked disacharide tetrapeptide murein units (uncrosslinked, middle of chain) → 2 N-Acetyl-D-glucosamine(anhydrous)N-Acetylmuramyl-tetrapeptide in the periplasm. Murein lytic transglycosylase (murein4p4p) (periplasm), encoded by WP_026686400.1 or WP_026688214.1 or WP_051281642.1 or WP_051282287.1 or WP_084513583.1 or WP_084513723.1.
- H2O + Two disacharide linked murein units, pentapeptide corsslinked tripeptide (A2pm->A2pm) (middle of chain) → Two linked disacharide pentapeptide and tripeptide murein units (uncrosslinked, middle of chain) in the periplasm. Murein L,D-endopeptidase (murein5px3p) (periplasm), encoded by WP_026685375.1 or WP_026686994.1 or WP_043463816.1 or WP_043465122.1 or WP_051282228.1 or WP_051282408.1 or WP_084513637.1.
- Two linked disacharide tetrapeptide and tripeptide murein units (uncrosslinked, middle of chain) → N-Acetyl-D-glucosamine(anhydrous)N-Acetylmuramyl-tripeptide + N-Acetyl-D-glucosamine(anhydrous)N-Acetylmuramyl-tetrapeptide in the periplasm. Murein lytic transglycosylase (murein4p3p) (periplasm), encoded by WP_026686400.1 or WP_026688214.1 or WP_051281642.1 or WP_051282287.1 or WP_084513583.1 or WP_084513723.1.
- N-Acetyl-D-glucosamine(anhydrous)N-Acetylmuramyl-tripeptide + H2O → L-alanine-D-glutamate-meso-2,6-diaminoheptanedioate + N-Acetyl-D-glucosamine(anhydrous)N-Acetylmuramic acid in the periplasm. N-Acetyl-D-glucosamine(anhydrous)N-Acetylmuramyl-tripeptide amidase (periplasm), encoded by WP_026686637.1.
- ATP [cytosol] + H2O [cytosol] + L-alanine-D-glutamate-meso-2,6-diaminoheptanedioate [periplasm] → L-alanine-D-glutamate-meso-2,6-diaminoheptanedioate [cytosol] + ADP [cytosol] + H+ [cytosol] + Phosphate [cytosol]. Tripeptide (LalaDgluMdap) transport via ABC system (periplasm), no gene assigned.
- L-alanine-D-glutamate-meso-2,6-diaminoheptanedioate + H2O → Meso-2,6-Diaminoheptanedioate + L-alanine-D-glutamate in the cytosol. L-alanyl-gamma-D-glutamyl-meso-diaminopimelate hydrolase, encoded by WP_051281932.1.
- L-alanine-D-glutamate ⇌ L-alanine-L-glutamate in the cytosol. L-alanyl-gamma-glutamate epimerase (EC 5.1.1.20), no gene assigned.
- L-alanine-L-glutamate + H2O → L-Alanine + L-Glutamate in the cytosol. L-alanyl-gamma-L-glutamate peptidase (EC 3.4.13.18), encoded by WP_043462711.1.
- L-alanine-D-glutamate-meso-2,6-diaminoheptanedioate + ATP + UDP-N-acetylmuramate → ADP + H+ + Phosphate + UDP-N-acetylmuramoyl-L-alanyl-D-gamma-glutamyl-meso-2,6-diaminopimelate in the cytosol. UDP-N-acetylmuramate:L-alanyl-gamma-D-glutamyl-meso-diaminopimelate ligase, encoded by WP_026685875.1.
- N-Acetyl-D-glucosamine(anhydrous)N-Acetylmuramyl-tripeptide [periplasm] + H+ [periplasm] → N-Acetyl-D-glucosamine(anhydrous)N-Acetylmuramyl-tripeptide [cytosol] + H+ [cytosol]. GlcNAc-anhMurNAc tripeptide transport in via proton symport (periplasm), encoded by WP_043463965.1.
- N-Acetyl-D-glucosamine(anhydrous)N-Acetylmuramyl-tripeptide + H2O → L-alanine-D-glutamate-meso-2,6-diaminoheptanedioate + N-Acetyl-D-glucosamine(anhydrous)N-Acetylmuramic acid in the cytosol. N-Acetyl-D-glucosamine(anhydrous)N-Acetylmuramyl-tripeptide amidase, encoded by WP_026686304.1.
- N-Acetyl-D-glucosamine(anhydrous)N-Acetylmuramyl-tripeptide + H2O → N-Acetyl-D-glucosamine + 1,6-anhydrous-N-Acetylmuramyl-tripeptide in the cytosol. N-Acetyl-D-glucosamine(anhydrous)N-Acetylmuramyl-tripeptide beta -1,4-N-acetylglucosaminidase, encoded by WP_084513517.1.
- 1,6-anhydrous-N-Acetylmuramyl-tripeptide + H2O → L-alanine-D-glutamate-meso-2,6-diaminoheptanedioate + 1,6-anhydrous-N-Acetylmuramate in the cytosol. Anhydrous-N-Acetylmuramyl-tripeptide amidase, encoded by WP_026686304.1.
- Two linked disacharide tripeptide murein units (uncrosslinked, middle of chain) → 2 N-Acetyl-D-glucosamine(anhydrous)N-Acetylmuramyl-tripeptide in the periplasm. Murein lytic transglycosylase (murein3p3p) (periplasm), encoded by WP_026686400.1 or WP_026688214.1 or WP_051281642.1 or WP_051282287.1 or WP_084513583.1 or WP_084513723.1.